A KEGG organism pathway
Organism: Fusobacterium polymorphum (Prokaryotes > Bacteria > Fusobacteriota > Fusobacterium)
Projected from a reference pathway through KEGG orthologs, so not all of it need apply to this organism.

[Reaction sequence 1]
1) Pimeloyl-[acyl-carrier protein] => 8-Amino-7-oxononanoate. Pimeloyl-[acyl-carrier protein] + L-Alanine <=> 8-Amino-7-oxononanoate + Acyl-carrier protein + CO2 (R10124, EC 2.3.1.47). Catalysed by 8-amino-7-oxononanoate synthase: bioF (ERS445057_01376).
2) New starting compound: Pimeloyl-CoA => 8-Amino-7-oxononanoate. Pimeloyl-CoA + L-Alanine <=> 8-Amino-7-oxononanoate + CoA + CO2 (R03210, EC 2.3.1.47). Catalysed by 8-amino-7-oxononanoate synthase: bioF.
3) 8-Amino-7-oxononanoate => 7,8-Diaminononanoate. S-Adenosyl-L-methionine + 8-Amino-7-oxononanoate <=> S-Adenosyl-4-methylthio-2-oxobutanoate + 7,8-Diaminononanoate (R03231, EC 2.6.1.62). Catalysed by adenosylmethionine---8-amino-7-oxononanoate aminotransferase: bioA (ERS445057_01227).
4) 7,8-Diaminononanoate => Dethiobiotin. ATP + 7,8-Diaminononanoate + CO2 <=> ADP + Orthophosphate + Dethiobiotin (R03182, EC 6.3.3.3). Catalysed by dethiobiotin synthetase: bioD1 (ERS445057_01228).
5) Dethiobiotin => Biotin. Dethiobiotin + Sulfur donor + 2 S-Adenosyl-L-methionine + 2 e- + 2 H+ <=> Biotin + 2 L-Methionine + 2 5'-Deoxyadenosine (R01078, EC 2.8.1.6). Catalysed by biotin synthase: bioB (ERS445057_01229).

[Reaction sequence 2 (genes listed for only part of it)]
1) Malonyl-[acyl-carrier protein] => Malonyl-[acp] methyl ester. S-Adenosyl-L-methionine + Malonyl-[acyl-carrier protein] <=> S-Adenosyl-L-homocysteine + Malonyl-[acp] methyl ester (R09543, EC 2.1.1.197). Catalysed by malonyl-CoA O-methyltransferase: ERS445057_01374.
2) Malonyl-[acp] methyl ester => 3-Ketoglutaryl-[acp] methyl ester. Malonyl-[acp] methyl ester + Malonyl-[acyl-carrier protein] <=> 3-Ketoglutaryl-[acp] methyl ester + CO2 + Acyl-carrier protein (R10115, EC 2.3.1.179). Catalysed by 3-oxoacyl-[acyl-carrier-protein] synthase II: fabF (ERS445057_00575).
3) 3-Ketoglutaryl-[acp] methyl ester => 3-Hydroxyglutaryl-[acp] methyl ester. 3-Ketoglutaryl-[acp] methyl ester + NADPH + H+ <=> 3-Hydroxyglutaryl-[acp] methyl ester + NADP+ (R10116, EC 1.1.1.100). Catalysed by 3-oxoacyl-[acyl-carrier protein] reductase: fabG_2 (ERS445057_01802).
4) 3-Hydroxyglutaryl-[acp] methyl ester => Enoylglutaryl-[acp] methyl ester. 3-Hydroxyglutaryl-[acp] methyl ester <=> Enoylglutaryl-[acp] methyl ester + H2O (R10117, EC 4.2.1.59). Catalysed by 3-hydroxyacyl-[acyl-carrier-protein] dehydratase: fabZ (ERS445057_01665).
5) Enoylglutaryl-[acp] methyl ester => Glutaryl-[acp] methyl ester. Reaction R10118. No gene is listed for this step.
6) Glutaryl-[acp] methyl ester => 3-Ketopimeloyl-[acp] methyl ester. Glutaryl-[acp] methyl ester + Malonyl-[acyl-carrier protein] <=> 3-Ketopimeloyl-[acp] methyl ester + CO2 + Acyl-carrier protein (R10119, EC 2.3.1.179). Catalysed by 3-oxoacyl-[acyl-carrier-protein] synthase II: fabF.
7) 3-Ketopimeloyl-[acp] methyl ester => 3-Hydroxypimeloyl-[acp] methyl ester. 3-Ketopimeloyl-[acp] methyl ester + NADPH + H+ <=> 3-Hydroxypimeloyl-[acp] methyl ester + NADP+ (R10120, EC 1.1.1.100). Catalysed by 3-oxoacyl-[acyl-carrier protein] reductase: fabG_2.
8) 3-Hydroxypimeloyl-[acp] methyl ester => Enoylpimeloyl-[acp] methyl ester. 3-Hydroxypimeloyl-[acp] methyl ester <=> Enoylpimeloyl-[acp] methyl ester + H2O (R10121, EC 4.2.1.59). Catalysed by 3-hydroxyacyl-[acyl-carrier-protein] dehydratase: fabZ.
9) Enoylpimeloyl-[acp] methyl ester => Pimeloyl-[acyl-carrier protein] methyl ester. Reaction R10122. No gene is listed for this step.
10) Pimeloyl-[acyl-carrier protein] methyl ester => Pimeloyl-[acyl-carrier protein]. Pimeloyl-[acyl-carrier protein] methyl ester + H2O <=> Pimeloyl-[acyl-carrier protein] + Methanol (R09725, EC 3.1.1.85). Catalysed by pimeloyl-[acyl-carrier protein] methyl ester esterase: ERS445057_01375.

[Further reactions]
* 8-Amino-7-(carboxyamino)nonanoate => Dethiobiotin. 8-Amino-7-(carboxyamino)nonanoate + ATP <=> Dethiobiotin + ADP + Orthophosphate (R12934, EC 6.3.3.3). Catalysed by dethiobiotin synthetase: bioD1.
* Biotin => Biotinyl-5'-AMP. ATP + Biotin <=> Diphosphate + Biotinyl-5'-AMP (R01074, EC 6.3.4.15). Catalysed by BirA family transcriptional regulator, biotin operon repressor / biotin---[acetyl-CoA-carboxylase] ligase: birA (ERS445057_02225).
* Biotinyl-5'-AMP => Holo-[carboxylase]. Biotinyl-5'-AMP + Apo-[carboxylase] <=> AMP + Holo-[carboxylase] (R05145, EC 6.3.4.15). Catalysed by BirA family transcriptional regulator, biotin operon repressor / biotin---[acetyl-CoA-carboxylase] ligase: birA.

[Compounds on the reference map, across all species]
L-Lysine; Urea; Biotin; 7,8-Diaminononanoate; Pimeloyl-CoA; 8-Amino-7-oxononanoate; Malonyl-[acyl-carrier protein]; Biotinyl-CoA; Dethiobiotin; Pimelate; Biocytin; Biotinyl-5'-AMP; Holo-[carboxylase]; Malonyl-[acp] methyl ester; Pimeloyl-[acyl-carrier protein]; Pimeloyl-[acyl-carrier protein] methyl ester; 3-Ketoglutaryl-[acp] methyl ester; 3-Hydroxyglutaryl-[acp] methyl ester; Enoylglutaryl-[acp] methyl ester; Glutaryl-[acp] methyl ester; 3-Ketopimeloyl-[acp] methyl ester; 3-Hydroxypimeloyl-[acp] methyl ester; Enoylpimeloyl-[acp] methyl ester; Bisnorbiotin; Tetranorbiotin; Biotin sulfoxide; Biotin sulfone; Long-chain acyl-[acyl-carrier protein]; 8-Amino-7-(carboxyamino)nonanoate

Name of this pathway: Biotin metabolism - Fusobacterium polymorphum
KEGG pathway fpol00780
Class: Metabolism > Metabolism of cofactors and vitamins

Biotin (vitamin H or vitamin B7) is the essential cofactor of biotin-dependent carboxylases, such as pyruvate carboxylase and acetyl-CoA carboxylase. Mammals cannot synthesize biotin, while in bacteria, fungi, and plants it is synthesized from pimelate thioester through different pathways. In E. coli and many organisms, pimelate thioester is derived from malonyl-ACP. The pathway starts with the methylation to malonyl-ACP methyl ester, followed by the fatty acid chain elongation cycle to form pimeloyl-ACP methyl ester, which is then demethylated to form pimeloyl-ACP. Pimeloyl-ACP is converted to biotin through the final four steps in the biotin bicyclic ring assembly, which are conserved among biotin-producing organisms. In B. subtilis, biotin is derived from pimeloyl-ACP formed by oxidative cleavage of long-chain acyl-ACPs. Some bacteria synthesize biotin from pimeloyl-CoA derived from pimelate. Biotin is covalently attached to biotin-dependent carboxylase by biotin protein ligase, also known as holocarboxylase synthase in mammals, to form an active holocarboxylase. After degradation of the biotinylated carboxylase into biocytin, it is further degraded by biotinidase to release free biotin, which is recycled in holocarboxylase synthesis. Biotin is catabolized by beta-oxidation of the valeric acid side chain or oxidation of sulfur in the heterocyclic ring.

[Modules complete in this genome]
* Biotin biosynthesis, pimeloyl-ACP/CoA => biotin (M00123)

[Related pathways]
* Fatty acid biosynthesis; Lysine degradation
